MapMan bin: Vesicle trafficking > post-Golgi trafficking > clathrin coated vesicle (CCV) machinery > AP-3 cargo adaptor complex > small subunit sigma (AP3S)
Species: Aegilops tauschii
Database: MapMan bin assignment (PLAZA 5.0)
Identifier: 22.3.1.4.4
Parent bin: Vesicle trafficking > post-Golgi trafficking > clathrin coated vesicle (CCV) machinery > AP-3 cargo adaptor complex

Genes assigned to this bin (1):
- AET4Gv20590000
